CTP biosynthesis via de novo pathway in Alkalispirochaeta americana

Class: Pyrimidine metabolism. Proteins placed by automatic annotation (unreviewed entries).

Sub-pathway: UDP from UMP (UMPK route)
Step 1 of 1: UMP kinase (EC 2.7.4.22). Genes: SAMN05920897_10674 (A0A1N6REI7)
  UMP + ATP = UDP + ADP [RHEA:24400]

Sub-pathway: CTP from UDP
Step 2 of 2: CTP synthase (glutamine hydrolyzing) (EC 6.3.4.2). Genes: pyrG (SAMN05920897_11181, A0A1N6U2D5)
  UTP + L-glutamine + ATP + H2O = CTP + L-glutamate + ADP + phosphate + 2 H(+) [RHEA:26426]
  L-glutamine + H2O = L-glutamate + NH4(+) [RHEA:15889]
  UTP + NH4(+) + ATP = CTP + ADP + phosphate + 2 H(+) [RHEA:16597]
